Organism: Halalkalibacterium halodurans C-125, genome GCF_000011145.1 (Bacilli); 5 of 8 orthologous groups of one pathway present.

- PdxB, 4-phosphoerythronate dehydrogenase (COG1052; EC 1.1.1.290): AYT26_RS16655 (WP_010899455.1, 324 aa)
  4-phospho-D-erythronate + NAD(+) = (R)-3-hydroxy-2-oxo-4-phosphooxybutanoate + NADH + H(+)
- dxs, Deoxyxylulose-5-phosphate synthase (COG1154; EC 2.2.1.7): AYT26_RS13990 (WP_010898927.1, 629 aa)
  D-glyceraldehyde 3-phosphate + pyruvate + H(+) = 1-deoxy-D-xylulose 5-phosphate + CO2
- pdxA, 4-hydroxy-L-threonine phosphate dehydrogenase PdxA (COG1995; EC 1.1.1.262): AYT26_RS04275 (WP_010896977.1, 334 aa)
  4-(phosphooxy)-L-threonine + NAD(+) = 3-amino-2-oxopropyl phosphate + CO2 + NADH
- SNZ1, Pyridoxal 5'-phosphate synthase subunit PdxS (COG0214; EC 4.3.3.6): AYT26_RS00125 (WP_010896206.1, 298 aa)
  aldehydo-D-ribose 5-phosphate + D-glyceraldehyde 3-phosphate + L-glutamine = pyridoxal 5'-phosphate + L-glutamate + phosphate + 3 H2O + H(+)
- SNZ2, Pyridoxal 5'-phosphate synthase subunit PdxT (glutamine amidotransferase) (COG0311; EC 4.3.3.6): AYT26_RS00130 (WP_010896207.1, 196 aa)
  aldehydo-D-ribose 5-phosphate + D-glyceraldehyde 3-phosphate + L-glutamine = pyridoxal 5'-phosphate + L-glutamate + phosphate + 3 H2O + H(+)
Not found in this genome: pdxJ (COG0854), pdxK (COG2240), pdxH (COG0259)

Pathway or system: Pyridoxal phosphate biosynthesis.
